Pathway: Fructose and mannose metabolism - Rhizobium grahamii
KEGG pathway rgr00051
Organism: Rhizobium grahamii (Prokaryotes > Bacteria > Alphaproteobacteria > Rhizobium)
Genes are placed on KEGG's reference pathway by orthology. The organism may not use every step.
Class: Metabolism > Carbohydrate metabolism

## GDP-L-Fuc biosynthesis, GDP-Man => GDP-L-Fuc (module M01016, complete in this genome)
1. GDP-mannose => GDP-4-dehydro-6-deoxy-D-mannose. GDP-mannose <=> GDP-4-dehydro-6-deoxy-D-mannose + H2O (R00888, EC 4.2.1.47). Catalysed by GDPmannose 4,6-dehydratase: gmd (FZ934_17475).
2. GDP-4-dehydro-6-deoxy-D-mannose => GDP-L-fucose. GDP-L-fucose + NADP+ <=> GDP-4-dehydro-6-deoxy-D-mannose + NADPH + H+ (R05692, EC 1.1.1.271). Catalysed by GDP-L-fucose synthase: FZ934_17480.

## GDP-Man biosynthesis, Man => GDP-Man (module M01015, partly present)
1. D-Mannose => D-Mannose 6-phosphate. Reaction R01326. No gene is listed for this step.
2. D-Mannose 6-phosphate <=> D-Mannose 1-phosphate (R01818, EC 5.4.2.8). Catalysed by phosphomannomutase: FZ934_11655.
3. D-Mannose 1-phosphate => GDP-mannose. GTP + D-Mannose 1-phosphate <=> Diphosphate + GDP-mannose (R00885, EC 2.7.7.13). Catalysed by mannose-1-phosphate guanylyltransferase: FZ934_11660.

## Further reactions
D-Fructose => D-Fructose 6-phosphate. ATP + D-Fructose <=> ADP + D-Fructose 6-phosphate (R00760, EC 2.7.1.4). Catalysed by fructokinase: FZ934_18785.
D-Fructose 6-phosphate <=> D-Fructose 1,6-bisphosphate. Diphosphate + D-Fructose 6-phosphate <=> Orthophosphate + D-Fructose 1,6-bisphosphate (R00764, EC 2.7.1.90). Catalysed by diphosphate-dependent phosphofructokinase: FZ934_09350.
D-Fructose 1,6-bisphosphate <=> D-Glyceraldehyde 3-phosphate. D-Fructose 1,6-bisphosphate <=> Glycerone phosphate + D-Glyceraldehyde 3-phosphate (R01068, EC 4.1.2.13). Catalysed by fructose-bisphosphate aldolase, class I: FZ934_13035.
D-Glyceraldehyde 3-phosphate <=> Glycerone phosphate (R01015, EC 5.3.1.1). Catalysed by triosephosphate isomerase (TIM): FZ934_06525.
D-Fructose 1-phosphate <=> Glycerone phosphate + D-Glyceraldehyde (R02568, EC 4.1.2.13). Catalysed by fructose-bisphosphate aldolase, class I: FZ934_13035.
D-Mannose => D-Mannose 6-phosphate. Protein N(pi)-phospho-L-histidine + D-Mannose <=> Protein histidine + D-Mannose 6-phosphate (R02630, EC 2.7.1.191). Catalysed by mannose PTS system EIIA component: FZ934_16535.
GDP-mannose => GDP-D-mannuronate. GDP-mannose + H2O + 2 NAD+ <=> GDP-D-mannuronate + 2 NADH + 2 H+ (R00880, EC 1.1.1.132). Catalysed by GDP-mannose 6-dehydrogenase: FZ934_26065.
GDP-D-mannuronate => (beta-D-Mannuronate)n. GDP-D-mannuronate + (beta-D-Mannuronate)n <=> (beta-D-Mannuronate)n + GDP (R08692, EC 2.4.1.33). Catalysed by mannuronan synthase: FZ934_26060; mannuronan synthase: FZ934_26055.
(Alginate)n <=> Oligouronide with 4-deoxy-alpha-L-erythro-hex-4-enopyranuronosyl group (R03706, EC 4.2.2.3). Catalysed by poly(beta-D-mannuronate) lyase: FZ934_26045.
L-Rhamnose <=> L-Rhamnulose (R02437, EC 5.3.1.14). Catalysed by L-rhamnose isomerase / sugar isomerase: rhaI (FZ934_19785).
2,4-Diketo-3-deoxy-L-fuconate => (S)-Lactate. 2,4-Diketo-3-deoxy-L-fuconate + H2O <=> (S)-Lactate + Pyruvate (R10691, EC 3.7.1.26). Catalysed by 2,4-didehydro-3-deoxy-L-rhamnonate hydrolase: FZ934_16450, FZ934_21540.
alpha-D-Glucose <=> D-Fructose (R00878, EC 5.3.1.5). Catalysed by xylose isomerase: xylA (FZ934_14015).
D-Sorbitol => alpha-D-Glucose. D-Sorbitol + Oxygen <=> alpha-D-Glucose + Hydrogen peroxide (R11620, EC 1.1.3.41). Catalysed by alditol oxidase: FZ934_21205.
L-Fucose => L-Fucono-1,5-lactone. L-Fucose + NAD+ <=> L-Fucono-1,5-lactone + NADH + H+ (R08926, EC 1.1.1.122). Catalysed by D-threo-aldose 1-dehydrogenase: FZ934_21765, FZ934_23490.
L-Fuconate => 2-Dehydro-3-deoxy-L-fuconate. L-Fuconate <=> 2-Dehydro-3-deoxy-L-fuconate + H2O (R03688, EC 4.2.1.68). Catalysed by L-fuconate dehydratase: FZ934_21545.
2-Dehydro-3-deoxy-L-fuconate => 2,4-Diketo-3-deoxy-L-fuconate. 2-Dehydro-3-deoxy-L-fuconate + NAD+ <=> 2,4-Diketo-3-deoxy-L-fuconate + NADH + H+ (R10690, EC 1.1.1.434). Catalysed by 2-dehydro-3-deoxy-L-fuconate 4-dehydrogenase: FZ934_14145, FZ934_21535.
alpha-L-Fucopyranose <=> beta-L-Fucopyranose (R10764, EC 5.1.3.29). Catalysed by L-fucose mutarotase: FZ934_18715, FZ934_18885.
Mannitol <=> D-Fructose. Mannitol + NAD+ <=> D-Fructose + NADH + H+ (R00868, EC 1.1.1.67). Catalysed by mannitol 2-dehydrogenase: FZ934_14210.
D-Mannitol 1-phosphate <=> Mannitol. D-Mannitol 1-phosphate + H2O <=> Mannitol + Orthophosphate (R02167, EC 3.1.3.22). Catalysed by mannitol-1-/sugar-/sorbitol-6-phosphatase: FZ934_04200, FZ934_27550.

## Modules complete in this genome
GDP-L-Fuc biosynthesis, GDP-Man => GDP-L-Fuc (M01016)
